MapMan bin: Protein biosynthesis > translation initiation > Pre-Initiation Complex (PIC) module > eIF3 mRNA-to-PIC binding complex > component eIF3m
Species: Panicum hallii
Database: MapMan bin assignment (PLAZA 5.0)
Identifier: 17.4.1.3.13
Parent bin: Protein biosynthesis > translation initiation > Pre-Initiation Complex (PIC) module > eIF3 mRNA-to-PIC binding complex

Genes assigned to this bin (2):
- Pahal.3G267800
- Pahal.7G005800
